A KEGG organism pathway
Organism: Solibaculum mannosilyticum (Prokaryotes > Bacteria > Clostridia > Solibaculum)
Genes are placed on KEGG's reference pathway by orthology. The organism may not use every step.
Only part of this genome's gene assignments is listed here.

Reactions
CDP-choline + (FucNAc4N)1 (GalNAc)2 (Glc)1 (Rib-ol)1 (P)1 (PP-Und)1 => (Cho)1 (FucNAc4N)1 (GalNAc)2 (Glc)1 (Rib-ol)1 (P)2 (PP-Und)1. CDP-choline + G13199 <=> CMP + G13200 (R12821, EC 2.7.8.-). Catalysed by lipopolysaccharide cholinephosphotransferase: licD1 (C12CBH8_04400).
di-trans,poly-cis-Undecaprenyl diphosphate => di-trans,poly-cis-Undecaprenyl phosphate. di-trans,poly-cis-Undecaprenyl diphosphate + H2O <=> di-trans,poly-cis-Undecaprenyl phosphate + Orthophosphate (R05627, EC 3.6.1.27). Catalysed by undecaprenyl-diphosphatase: uppP (C12CBH8_08060), uppP1_1 (C12CBH8_09200), uppP1_2 (C12CBH8_19640).
N-Acetyl-alpha-D-glucosaminyl-diphospho-ditrans,octacis-undecaprenol + UDP-N-acetyl-D-mannosamine => N-Acetyl-beta-D-mannosaminyl-(1->4)-N-acetyl-alpha-D-glucosaminyl-diphospho-ditrans,octacis-undecaprenol. UDP-N-acetyl-D-mannosamine + N-Acetyl-alpha-D-glucosaminyl-diphospho-ditrans,octacis-undecaprenol <=> N-Acetyl-beta-D-mannosaminyl-(1->4)-N-acetyl-alpha-D-glucosaminyl-diphospho-ditrans,octacis-undecaprenol + UDP (R06129, EC 2.4.1.187). Catalysed by N-acetylglucosaminyldiphosphoundecaprenol N-acetyl-beta-D-mannosaminyltransferase: tagA (C12CBH8_04460).

This pathway is Teichoic acid biosynthesis - Solibaculum mannosilyticum.
KEGG pathway sman00552
Class: Metabolism > Glycan biosynthesis and metabolism

Teichoic acids (TAs) are a class of cell surface glycopolymers found in the cell wall of Gram-positive bacteria. They are anionic polymers consisting of glycerol phosphate (GroP) or ribitol phosphate (RboP) repeat units linked by phosphodiester bonds. There are two types of teichoic acids: wall teichoic acid (WTA), which is attached to peptidoglycan by a disaccharide linkage unit, and lipoteichoic acid (LTA), which is attached to the plasma membrane by the Glc-DAG anchor. The repat units of both WTA and LTA may further be modified by glycosyl residues and/or D-alanine esters, generating structural variations.
